Organism: Streptococcus henryi. Proteins placed by automatic annotation (unreviewed entries).

Sub-pathway: UMP from uracil
Step 1 of 1: uracil phosphoribosyltransferase (EC 2.4.2.9). Genes: upp (SAMN02910293_01754, A0A1G6CS69)
  UMP + diphosphate = 5-phospho-alpha-D-ribose 1-diphosphate + uracil [RHEA:13017]

Sub-pathway: UMP from uridine
Step 1 of 1: uridine/cytidine kinase (EC 2.7.1.48). Genes: udk (SAMN02910293_00182, A0A1G6A628)
  uridine + ATP = UMP + ADP + H(+) [RHEA:16825]
  cytidine + ATP = CMP + ADP + H(+) [RHEA:24674]

Pathway: UMP biosynthesis via salvage pathway (pyrimidine metabolism) in Streptococcus henryi.
